Protein lipoylation via endogenous pathway in Sinomicrobium oceani

Class: Protein modification. Proteins placed by automatic annotation (unreviewed entries).

Sub-pathway: protein N(6)-(lipoyl)lysine from octanoyl-[acyl-carrier-protein]
Step 1 of 2: lipoyl(octanoyl) transferase (EC 2.3.1.181). Genes: lipB (SAMN02927921_03440, A0A1K1RDJ4)
  octanoyl-[ACP] + L-lysyl-[protein] = N(6)-octanoyl-L-lysyl-[protein] + holo-[ACP] + H(+) [RHEA:17665]
Step 2 of 2: lipoyl synthase (EC 2.8.1.8). Genes: lipA (SAMN02927921_03817, A0A1K1RPD8)
  [[Fe-S] cluster scaffold protein carrying a second [4Fe-4S](2+) cluster] + N(6)-octanoyl-L-lysyl-[protein] + 2 oxidized [2Fe-2S]-[ferredoxin] + 2 S-adenosyl-L-methionine + 4 H(+) = [[Fe-S] cluster scaffold protein] + N(6)-[(R)-dihydrolipoyl]-L-lysyl-[protein] + 4 Fe(3+) + 2 hydrogen sulfide + 2 5'-deoxyadenosine + 2 L-methionine + 2 reduced [2Fe-2S]-[ferredoxin] [RHEA:16585]
